# Cyanoamino acid metabolism - Moritella viscosa
KEGG pathway mvs00460
Organism: Moritella viscosa (Prokaryotes > Bacteria > other Gammaproteobacteria > Moritella)
Projected from a reference pathway through KEGG orthologs, so not all of it need apply to this organism.
Class: Metabolism > Metabolism of other amino acids

[Reactions]
- L-Asparagine => L-Aspartate. L-Asparagine + H2O <=> L-Aspartate + Ammonia (R00485, EC 3.5.1.1). Catalysed by L-asparaginase: ansA (MVIS_1914).
- 3-Cyano-L-alanine => gamma-Glutamyl-beta-cyanoalanine. 3-Cyano-L-alanine + L-Glutamate <=> gamma-Glutamyl-beta-cyanoalanine + H2O (R03970, EC 2.3.2.2). Catalysed by gamma-glutamyltranspeptidase / glutathione hydrolase: ggt (MVIS_3125).
- 3-Aminopropiononitrile => gamma-Glutamyl-beta-aminopropiononitrile. 3-Aminopropiononitrile + L-Glutamate <=> gamma-Glutamyl-beta-aminopropiononitrile + H2O (R03971, EC 2.3.2.2). Catalysed by gamma-glutamyltranspeptidase / glutathione hydrolase: ggt.
- Glycine <=> L-Serine. 5,10-Methylenetetrahydrofolate + Glycine + H2O <=> Tetrahydrofolate + L-Serine (R00945, EC 2.1.2.1). Catalysed by glycine hydroxymethyltransferase: glyA (MVIS_3744).
